# Base excision repair - Flavobacterium ammoniigenes
KEGG pathway fan03410
Organism: Flavobacterium ammoniigenes (Prokaryotes > Bacteria > Bacteroidota > Flavobacterium)
Derived from the reference map by orthology, which does not show that the pathway is active here.
Class: Genetic Information Processing > Replication and repair

Genes
  nth (GENT5_19130): endonuclease III [K10773; EC 3.2.2.-, 4.2.99.18]
  ung (GENT5_15610): uracil-DNA glycosylase [K03648; EC 3.2.2.27]
  mutY (GENT5_03090): A/G-specific adenine glycosylase [K03575; EC 3.2.2.31]
  alkA (GENT5_08540): 3-methyladenine DNA glycosylase [K01247; EC 3.2.2.21]
  tag (GENT5_02790): DNA-3-methyladenine glycosylase I [K01246; EC 3.2.2.20]
  xth (GENT5_04560): exodeoxyribonuclease III [K01142; EC 3.1.11.2]
  polA (GENT5_02720): DNA polymerase I [K02335; EC 2.7.7.7]
  recJ (GENT5_03560): single-stranded-DNA-specific exonuclease RecJ [K07462; EC 3.1.-.-]
  ligA (GENT5_14880): DNA ligase [K01972; EC 6.5.1.2]
